Pathway: Alzheimer disease - Pongo abelii (Sumatran orangutan) (part 2 of 2)
KEGG pathway pon05010
Organism: Pongo abelii (Sumatran orangutan) (Eukaryotes > Animals > Mammals > Primates)
The steps and any description are KEGG's general ones. This genome's genes are matched to them by orthology.

Genes
* ND6 (808476): NADH dehydrogenase subunit 6 [K03884; EC 7.1.1.2]
* NDUFS1 (100172962): NADH-ubiquinone oxidoreductase 75 kDa subunit, mitochondrial precursor [K03934; EC 7.1.1.2]
* NDUFS2 (100461547): NADH dehydrogenase [ubiquinone] iron-sulfur protein 2, mitochondrial isoform X1 [K03935; EC 7.1.1.2]
* NDUFS3 (100446873): NADH dehydrogenase [ubiquinone] iron-sulfur protein 3, mitochondrial [K03936; EC 7.1.1.2]
* NDUFS4 (100172316): NADH dehydrogenase [ubiquinone] iron-sulfur protein 4, mitochondrial precursor [K03937]
* 100432124: NADH dehydrogenase (ubiquinone) Fe-S protein 4 [K03937]
* NDUFS5 (100173291): NADH dehydrogenase [ubiquinone] iron-sulfur protein 5 [K03938]
* 100437218: NADH dehydrogenase (ubiquinone) Fe-S protein 5 [K03938]
* 100443000: NADH dehydrogenase (ubiquinone) Fe-S protein 5 [K03938]
* NDUFS5P7 (112129629): NADH dehydrogenase (ubiquinone) Fe-S protein 5 [K03938]
* NDUFS6 (100437121): NADH dehydrogenase [ubiquinone] iron-sulfur protein 6, mitochondrial [K03939]
* NDUFS7 (100173971): NADH dehydrogenase [ubiquinone] iron-sulfur protein 7, mitochondrial precursor [K03940; EC 7.1.1.2]
* NDUFS8 (100172255): NADH dehydrogenase [ubiquinone] iron-sulfur protein 8, mitochondrial precursor [K03941; EC 7.1.1.2]
* NDUFV1 (100454954): NADH dehydrogenase [ubiquinone] flavoprotein 1, mitochondrial isoform X1 [K03942; EC 7.1.1.2]
* NDUFV2 (100432094): NADH dehydrogenase [ubiquinone] flavoprotein 2, mitochondrial [K03943; EC 7.1.1.2]
* NDUFV3 (100458281): NADH dehydrogenase [ubiquinone] flavoprotein 3, mitochondrial isoform X1 [K03944]
* NDUFA1 (100173751): NADH dehydrogenase [ubiquinone] 1 alpha subcomplex subunit 1 [K03945]
* NDUFA2 (100173647): NADH dehydrogenase [ubiquinone] 1 alpha subcomplex subunit 2 [K03946]
* 100454965: NADH dehydrogenase (ubiquinone) 1 alpha subcomplex subunit 2 [K03946]
* 103889157: NADH dehydrogenase (ubiquinone) 1 alpha subcomplex subunit 3 [K03947]
* 103892658: NADH dehydrogenase (ubiquinone) 1 alpha subcomplex subunit 3 [K03947]
* NDUFA3 (112130077): NADH dehydrogenase [ubiquinone] 1 alpha subcomplex subunit 3 [K03947]
* 129049583: NADH dehydrogenase (ubiquinone) 1 alpha subcomplex subunit 3 [K03947]
* COXFA4L2 (100432301): NADH dehydrogenase [ubiquinone] 1 alpha subcomplex subunit 4-like 2 [K03948]
* 100440996: NADH dehydrogenase (ubiquinone) 1 alpha subcomplex subunit 4 [K03948]
* COXFA4 (100444005): cytochrome c oxidase subunit NDUFA4 [K03948]
* 112130742: NADH dehydrogenase (ubiquinone) 1 alpha subcomplex subunit 4 [K03948]
* 112134886: NADH dehydrogenase (ubiquinone) 1 alpha subcomplex subunit 4 [K03948]
* 112135428: NADH dehydrogenase (ubiquinone) 1 alpha subcomplex subunit 4 [K03948]
* NDUFA5 (100172232): NADH dehydrogenase [ubiquinone] 1 alpha subcomplex subunit 5 [K03949]
* 100433299: LOW QUALITY PROTEIN: NADH dehydrogenase [ubiquinone] 1 alpha subcomplex subunit 5-like [K03949]
* 100448660: NADH dehydrogenase (ubiquinone) 1 alpha subcomplex subunit 5 [K03949]
* 100459464: NADH dehydrogenase (ubiquinone) 1 alpha subcomplex subunit 5 [K03949]
* 134761813: NADH dehydrogenase (ubiquinone) 1 alpha subcomplex subunit 5 [K03949]
* NDUFA6 (100451328): NADH dehydrogenase [ubiquinone] 1 alpha subcomplex subunit 6 [K03950]
* NDUFA7 (100443232): NADH dehydrogenase [ubiquinone] 1 alpha subcomplex subunit 7 [K03951]
* NDUFA8 (100172726): NADH dehydrogenase [ubiquinone] 1 alpha subcomplex subunit 8 [K03952]
* NDUFA9 (100174681): NADH dehydrogenase [ubiquinone] 1 alpha subcomplex subunit 9, mitochondrial precursor [K03953]
* NDUFA10 (100173536): NADH dehydrogenase [ubiquinone] 1 alpha subcomplex subunit 10, mitochondrial [K03954]
* NDUFAB1 (100939986): acyl carrier protein, mitochondrial [K03955]
* NDUFA11 (100434362): NADH dehydrogenase [ubiquinone] 1 alpha subcomplex subunit 11 [K03956]
* NDUFB1 (100173590): NADH dehydrogenase [ubiquinone] 1 beta subcomplex subunit 1 [K03957]
* NDUFB2 (100442655): NADH dehydrogenase [ubiquinone] 1 beta subcomplex subunit 2, mitochondrial isoform X2 [K03958]
* NDUFB3 (100431339): NADH dehydrogenase [ubiquinone] 1 beta subcomplex subunit 3 [K03959]
* 100447369: NADH dehydrogenase (ubiquinone) 1 beta subcomplex subunit 3 [K03959]
* NDUFB4 (100173492): NADH dehydrogenase [ubiquinone] 1 beta subcomplex subunit 4 [K03960]
* 103890345: NADH dehydrogenase (ubiquinone) 1 beta subcomplex subunit 4 [K03960]
* 100441176: NADH dehydrogenase (ubiquinone) 1 beta subcomplex subunit 5 [K03961]
* NDUFB5 (100442174): NADH dehydrogenase [ubiquinone] 1 beta subcomplex subunit 5, mitochondrial isoform X1 [K03961]
* NDUFB6 (100172329): NADH dehydrogenase [ubiquinone] 1 beta subcomplex subunit 6 [K03962]
* NDUFB7 (100440533): NADH dehydrogenase [ubiquinone] 1 beta subcomplex subunit 7 [K03963]
* NDUFB8 (100174138): NADH dehydrogenase [ubiquinone] 1 beta subcomplex subunit 8, mitochondrial precursor [K03964]
* NDUFB9 (100437450): NADH dehydrogenase [ubiquinone] 1 beta subcomplex subunit 9 [K03965]
* NDUFB10 (100171671): NADH dehydrogenase [ubiquinone] 1 beta subcomplex subunit 10 [K03966]
* NDUFB10 (112129455): NADH dehydrogenase [ubiquinone] 1 beta subcomplex subunit 10 [K03966]
* NDUFC1 (100174556): NADH dehydrogenase [ubiquinone] 1 subunit C1, mitochondrial [K03967]
* NDUFC2 (100455802): NADH dehydrogenase [ubiquinone] 1 subunit C2 [K03968]
* CHRM1 (100172935): muscarinic acetylcholine receptor M1 [K04129]
* CHRM3 (100172838): muscarinic acetylcholine receptor M3 [K04131]
* CHRM5 (100434598): muscarinic acetylcholine receptor M5 [K04133]
* PPP3CA (100174530): protein phosphatase 3 catalytic subunit alpha [K04348; EC 3.1.3.16]
* PPP3CB (100436675): serine/threonine-protein phosphatase 2B catalytic subunit beta isoform isoform X9 [K04348; EC 3.1.3.16]
* PPP3CC (100455542): serine/threonine-protein phosphatase 2B catalytic subunit gamma isoform isoform X1 [K04348; EC 3.1.3.16]
* BRAF (100442288): serine/threonine-protein kinase B-raf isoform X6 [K04365; EC 2.7.11.1]
* RAF1 (100173732): RAF proto-oncogene serine/threonine-protein kinase [K04366; EC 2.7.11.1]
* MAP2K1 (100446021): dual specificity mitogen-activated protein kinase kinase 1 [K04368; EC 2.7.12.2]
* MAP2K2 (100450988): dual specificity mitogen-activated protein kinase kinase 2 isoform X1 [K04369; EC 2.7.12.2]
* MAPK1 (100169740): mitogen-activated protein kinase 1 [K04371; EC 2.7.11.24]
* MAPK3 (100431824): mitogen-activated protein kinase 3 [K04371; EC 2.7.11.24]
* 100431578: cyclic AMP-dependent transcription factor ATF-4 [K04374]
* ATF4 (100462459): cyclic AMP-dependent transcription factor ATF-4 [K04374]
* MAPT (100432958): microtubule-associated protein tau isoform X2 [K04380]
* IL1A (100454009): interleukin-1 alpha [K04383]
* AXIN2 (100431721): axin-2 isoform X1 [K04385]
* CASP7 (100435918): caspase-7 isoform X1 [K04397; EC 3.4.22.60]
* CASP8 (100172115): caspase-8 [K04398; EC 3.4.22.61]
* CASP9 (100460459): caspase-9 isoform X1 [K04399; EC 3.4.22.62]
* MAP3K5 (100458776): mitogen-activated protein kinase kinase kinase 5 isoform X1 [K04426; EC 2.7.11.25]
* MAP2K7 (100431600): dual specificity mitogen-activated protein kinase kinase 7 isoform X3 [K04431; EC 2.7.12.2]
* MAPK10 (100174482): mitogen-activated protein kinase 10 [K04440; EC 2.7.11.24]
* MAPK8 (100437424): mitogen-activated protein kinase 8 isoform X1 [K04440; EC 2.7.11.24]
* MAPK9 (100459133): mitogen-activated protein kinase 9 isoform X1 [K04440; EC 2.7.11.24]
* DDIT3 (100439399): DNA damage-inducible transcript 3 [K04452]
* AKT1 (100442100): RAC-alpha serine/threonine-protein kinase isoform X2 [K04456; EC 2.7.11.1]
* AKT3 (100448114): RAC-gamma serine/threonine-protein kinase isoform X1 [K04456; EC 2.7.11.1]
* AKT2 (100454279): RAC-beta serine/threonine-protein kinase isoform X3 [K04456; EC 2.7.11.1]
* CHUK (100174735): inhibitor of nuclear factor kappa-B kinase subunit alpha [K04467; EC 2.7.11.10]
* PSEN1 (100173083): presenilin-1 [K04505; EC 3.4.23.-]
* IL1B (100454379): interleukin-1 beta [K04519]
* APP (100174038): amyloid-beta precursor protein precursor [K04520]
* BACE1 (100459804): beta-secretase 1 isoform X1 [K04521; EC 3.4.23.46]
* PSEN2 (100172138): presenilin-2 [K04522; EC 3.4.23.-]
* APOE (100448039): LOW QUALITY PROTEIN: apolipoprotein E [K04524]
* INSR (100451422): insulin receptor isoform X3 [K04527; EC 2.7.10.1]
* SNCA (100190854): alpha-synuclein [K04528]
* APBB1 (100444276): amyloid beta precursor protein binding family B member 1 isoform X2 [K04529]
* NAE1 (100433698): NEDD8-activating enzyme E1 regulatory subunit [K04532]
* LRP1 (100434061): prolow-density lipoprotein receptor-related protein 1 [K04550]
* GRM5 (100452002): metabotropic glutamate receptor 5 isoform X3 [K04604]
* GNAQ (100458686): guanine nucleotide-binding protein G(q) subunit alpha isoform X1 [K04634]
* 129052407: guanine nucleotide-binding protein G(q) subunit alpha [K04634]
* BID (100173269): BH3-interacting domain death agonist [K04726]
* RELA (100456049): transcription factor p65 isoform X1 [K04735]
* 100436165: caspase-12 isoform X2 [K04741; EC 3.4.22.-]
* 100938140: LOW QUALITY PROTEIN: inactive caspase-12 [K04741; EC 3.4.22.-]
* CHRNA7 (100456533): nicotinic acetylcholine receptor alpha-7 [K04809]
* CACNA1C (100442085): voltage-dependent L-type calcium channel subunit alpha-1C isoform X5 [K04850]
* CACNA1D (100453904): voltage-dependent L-type calcium channel subunit alpha-1D isoform X5 [K04851]
* CACNA1F (100431752): voltage-dependent L-type calcium channel subunit alpha-1F [K04853]
* CACNA1S (100433948): voltage-dependent L-type calcium channel subunit alpha-1S [K04857]
* ITPR1 (100445922): inositol 1,4,5-trisphosphate receptor type 1 isoform X1 [K04958]
* ITPR2 (100434318): inositol 1,4,5-trisphosphate receptor type 2 isoform X1 [K04959]
* ITPR3 (100434127): inositol 1,4,5-trisphosphate receptor type 3 isoform X1 [K04960]
* RYR3 (100432693): ryanodine receptor 3 isoform X1 [K04963]
* GRIN1 (100435177): glutamate receptor ionotropic, NMDA 1 isoform X6 [K05208]
* GRIN2A (100438553): glutamate receptor ionotropic, NMDA 2A isoform X1 [K05209]
* GRIN2B (100458706): glutamate receptor ionotropic, NMDA 2B isoform X1 [K05210]
* GRIN2C (100436723): glutamate receptor ionotropic, NMDA 2C [K05211]
* GRIN2D (100438953): glutamate receptor ionotropic, NMDA 2D [K05212]
* IL6 (100453941): interleukin-6 isoform X2 [K05405]
* CSF1 (100452144): macrophage colony-stimulating factor 1 isoform X1 [K05453]
* ATP2A3 (100446409): sarcoplasmic/endoplasmic reticulum calcium ATPase 3 isoform X3 [K05853; EC 7.2.2.10]
* ATP2A1 (100453755): sarcoplasmic/endoplasmic reticulum calcium ATPase 1 isoform X2 [K05853; EC 7.2.2.10]
* ATP2A2 (100459692): sarcoplasmic/endoplasmic reticulum calcium ATPase 2 [K05853; EC 7.2.2.10]
* PLCB1 (100434502): 1-phosphatidylinositol 4,5-bisphosphate phosphodiesterase beta-1 isoform X1 [K05858; EC 3.1.4.11]
* PLCB2 (100458716): 1-phosphatidylinositol 4,5-bisphosphate phosphodiesterase beta-2 isoform X1 [K05858; EC 3.1.4.11]
* PLCB3 (100460060): 1-phosphatidylinositol 4,5-bisphosphate phosphodiesterase beta-3 [K05858; EC 3.1.4.11]
* PLCB4 (100461961): 1-phosphatidylinositol 4,5-bisphosphate phosphodiesterase beta-4 isoform X5 [K05858; EC 3.1.4.11]
* 100435393: voltage-dependent anion channel protein 1 [K05862]
* VDAC1 (100460133): voltage-dependent anion-selective channel protein 1 [K05862]
* SLC25A5 (100173820): ADP/ATP translocase 2 [K05863]
* SLC25A31 (100432368): ADP/ATP translocase 4 [K05863]
* SLC25A4 (100437258): ADP/ATP translocase 1 [K05863]
* SLC25A6 (100445977): ADP/ATP translocase 3 [K05863]
* 100445983: ADP/ATP translocase 3-like [K05863]
* SLC25A6 (129047282): solute carrier family 25 (mitochondrial adenine nucleotide translocator), member 4/5/6/31 [K05863]
* PPID (100441897): peptidyl-prolyl cis-trans isomerase D [K05864; EC 5.2.1.8]
* ADAM17 (100439426): disintegrin and metalloproteinase domain-containing protein 17 [K06059; EC 3.4.24.86]
* PSENEN (100438950): gamma-secretase subunit PEN-2 [K06170]
* NCSTN (100172503): nicastrin precursor [K06171]
* APH1B (100171910): gamma-secretase subunit APH-1B [K06172]
* APH1A (100441729): gamma-secretase subunit APH-1A isoform X1 [K06172]
* PPP3R2 (100461146): calcineurin subunit B type 2 [K06268]
* PPP3R1 (103889825): calcineurin subunit B type 1 [K06268]
* ADRM1 (129052170): 26S proteasome regulatory subunit N13 [K06691]
* PSMD9 (100434198): 26S proteasome regulatory subunit N4 [K06693]
* ADAM10 (100169741): disintegrin and metalloproteinase domain-containing protein 10 precursor [K06704; EC 3.4.24.81]
* IRS2 (100452233): insulin receptor substrate 2 [K07187]
* MTOR (100456786): serine/threonine-protein kinase mTOR [K07203; EC 2.7.11.1]
* IKBKB (100440586): inhibitor of nuclear factor kappa-B kinase subunit beta isoform X5 [K07209; EC 2.7.11.10]
* IKBKG (100449496): NF-kappa-B essential modulator isoform X1 [K07210]
* 100434822: tubulin alpha-3 chain [K07374]
* TUBAL3 (100436042): tubulin alpha chain-like 3 [K07374]
* TUBA3E (100439587): tubulin alpha-3E chain [K07374]
* 100439869: tubulin alpha-3 chain [K07374]
* TUBA8 (100444582): tubulin alpha-8 chain isoform X3 [K07374]
* TUBA1B (100445003): tubulin alpha-1B chain [K07374]
* TUBA1A (100445613): tubulin alpha-1A chain [K07374]
* 100446260: tubulin alpha-1C chain [K07374]
* TUBA4A (100449357): tubulin alpha-4A chain isoform X1 [K07374]
* 112129091: tubulin alpha-3 chain [K07374]
* TUBB (100172938): tubulin beta chain [K07375]
* 100434432: LOW QUALITY PROTEIN: tubulin beta-8 chain [K07375]
* TUBB4B (100438882): tubulin beta-4B chain [K07375]
* 100441382: uncharacterized protein LOC100441382 [K07375]
* TUBB1 (100443487): tubulin beta-1 chain [K07375]
* TUBB4A (100443594): tubulin beta-4A chain [K07375]
* TUBB6 (100448146): tubulin beta-6 chain isoform X1 [K07375]
* TUBB2A (100450699): tubulin beta-2A chain [K07375]
* TUBB8 (100452363): LOW QUALITY PROTEIN: tubulin beta-8 chain [K07375]
* 100452448: LOW QUALITY PROTEIN: tubulin beta-2B chain [K07375]
* 100452886: tubulin beta-8 chain-like isoform X7 [K07375]
* 134759675: tubulin beta [K07375]
* BACE2 (100442149): beta-secretase 2 [K07747; EC 3.4.23.45]
* KRAS (100462513): GTPase KRas isoform X1 [K07827]
* NRAS (100174317): GTPase NRas [K07828]
* NOX1 (100447193): NADPH oxidase 1 isoform X1 [K08008]
* ULK2 (100447224): serine/threonine-protein kinase ULK2 isoform X1 [K08269; EC 2.7.11.1]
* ATG13 (100171805): autophagy-related protein 13 [K08331]
* PIK3R4 (100172860): phosphoinositide 3-kinase regulatory subunit 4 [K08333; EC 2.7.11.1]
* BECN1 (100173145): beclin-1 [K08334]
* BECN2 (100453615): beclin-2 [K08334]
* HSD17B10 (100459385): 3-hydroxyacyl-CoA dehydrogenase type-2 [K08683; EC 1.1.1.35, 1.1.1.178]
* CYCS (100171479): cytochrome c [K08738]
* 100445149: cytochrome c [K08738]
* 100446348: cytochrome c [K08738]
* 100462404: cytochrome c [K08738]
* 112128551: cytochrome c [K08738]
* 112128606: cytochrome c [K08738]
* 112128607: cytochrome c-like [K08738]
* 112130824: cytochrome c [K08738]
* 112132396: cytochrome c [K08738]
* 112133797: cytochrome c-like [K08738]
* 112134371: cytochrome c [K08738]
* 112134675: cytochrome c [K08738]
* 112134685: cytochrome c [K08738]
* 112134960: cytochrome c [K08738]
* 112135506: cytochrome c [K08738]
* 134759925: cytochrome c [K08738]
* ARAF (100431871): serine/threonine-protein kinase A-Raf isoform X2 [K08845; EC 2.7.11.1]
* ERN1 (100456324): serine/threonine-protein kinase/endoribonuclease IRE1 isoform X1 [K08852; EC 2.7.11.1, 3.1.26.-]
* EIF2AK3 (100447385): eukaryotic translation initiation factor 2-alpha kinase 3 isoform X1 [K08860; EC 2.7.11.1]
* CSNK1A1 (100173955): casein kinase I isoform alpha [K08957; EC 2.7.11.1]
* 100448720: casein kinase 1, alpha [K08957; EC 2.7.11.1]
* CSNK1A1L (100451008): casein kinase I [K08957; EC 2.7.11.1]
* CSNK1E (100447547): casein kinase I isoform X2 [K08960; EC 2.7.11.1]
* XBP1 (100432230): LOW QUALITY PROTEIN: X-box-binding protein 1 [K09027]
* ATF6 (100451142): cyclic AMP-dependent transcription factor ATF-6 alpha [K09054]
* PPIF (100445991): peptidyl-prolyl cis-trans isomerase F, mitochondrial [K09565; EC 5.2.1.8]
* KIF5B (100171659): kinesin-1 heavy chain [K10396; EC 5.6.1.3]
* KIF5A (100172845): kinesin heavy chain isoform 5A [K10396; EC 5.6.1.3]
* KIF5C (100439671): kinesin heavy chain [K10396; EC 5.6.1.3]
* KLC2 (100172427): kinesin light chain 2 [K10407]
* KLC4 (100172933): kinesin light chain 4 [K10407]
* KLC3 (100173098): kinesin light chain 3 [K10407]
* KLC1 (100173833): kinesin light chain 1 [K10407]
* SEM1 (100433282): 26S proteasome complex subunit SEM1 [K10881]
* NDUFB11 (100461106): NADH dehydrogenase [ubiquinone] 1 beta subcomplex subunit 11, mitochondrial [K11351]
* NDUFA12 (100447619): NADH dehydrogenase [ubiquinone] 1 alpha subcomplex subunit 12 isoform X1 [K11352]
* NDUFA13 (100456804): NADH dehydrogenase [ubiquinone] 1 alpha subcomplex subunit 13 isoform X2 [K11353]
* CDK5R1 (100448505): cyclin-dependent kinase 5 activator 1 [K11716]
* PTGS2 (100436566): prostaglandin G/H synthase 2 [K11987; EC 1.14.99.1]
* NOS1 (100433069): nitric oxide synthase 1 [K13240; EC 1.14.13.39]
* NOS2 (100436584): nitric oxide synthase, inducible [K13241; EC 1.14.13.39]
* SLC39A3 (100453771): solute carrier family 39 (zinc transporter), member 1/2/3 [K14709]
* SLC39A1 (103891322): solute carrier family 39 (zinc transporter), member 1/2/3 [K14709]
* SLC39A2 (134760044): solute carrier family 39 (zinc transporter), member 1/2/3 [K14709]
* SLC39A4 (100448205): zinc transporter ZIP4 isoform X1 [K14710]
* SLC39A5 (100450151): solute carrier family 39 (zinc transporter), member 5 [K14711]
* SLC39A6 (100172832): solute carrier family 39 (zinc transporter), member 6 [K14712]
* SLC39A7 (100174212): solute carrier family 39 (zinc transporter), member 7 [K14713]
* SLC39A8 (100171966): solute carrier family 39 (zinc transporter), member 8 [K14714]
* SLC39A9 (100171785): solute carrier family 39 (zinc transporter), member 9 [K14715]
* SLC39A10 (100174629): solute carrier family 39 (zinc transporter), member 10 [K14716]
* SLC39A11 (100453531): solute carrier family 39 (zinc transporter), member 11 [K14717]
* SLC39A13 (100174648): solute carrier family 39 (zinc transporter), member 13 [K14719]
* SLC39A14 (100172692): solute carrier family 39 (zinc transporter), member 14 [K14720]
* VDAC2 (100456290): voltage-dependent anion-selective channel protein 2 [K15040]
* VDAC3 (100174591): voltage-dependent anion-selective channel protein 3 [K15041]
* IRS1 (100442255): insulin receptor substrate 1 [K16172]
* EIF2AK2 (100173054): interferon-induced, double-stranded RNA-activated protein kinase isoform X1 [K16195; EC 2.7.11.1]
* IRS4 (100458662): insulin receptor substrate 4 isoform X1 [K17446]
* RB1CC1 (100172027): RB1-inducible coiled-coil protein 1 isoform X1 [K17589]
* ATG14 (100454608): beclin 1-associated autophagy-related key regulator [K17889]
* ATG2B (100438787): autophagy-related protein 2 homolog B isoform X1 [K17906]
* ATG2A (100440733): autophagy-related protein 2 homolog A isoform X1 [K17906]
* WIPI2 (100433761): WD repeat domain phosphoinositide-interacting protein 2 isoform X1 [K17908]
* WIPI1 (100446173): WD repeat domain phosphoinositide-interacting protein 1 isoform X1 [K17908]
* AMBRA1 (100456410): activating molecule in BECN1-regulated autophagy protein 1 isoform X1 [K17985]
* AGER (100443859): advanced glycosylation end product-specific receptor isoform X1 [K19722]
* ATG101 (100443914): autophagy-related protein 101 [K19730]
* RTN4 (100173888): reticulon-4 [K20720]
* RTN3 (100172388): reticulon-3 isoform X2 [K20723]
* MCU (100441587): calcium uniporter protein, mitochondrial [K20858]
* NRBF2 (100174011): nuclear receptor-binding factor 2 [K21246]
* ULK1 (100450395): serine/threonine-protein kinase ULK1 isoform X1 [K21357; EC 2.7.11.1]
* SLC11A2 (100434194): natural resistance-associated macrophage protein 2 isoform X1 [K21398]
* CYBB (100459132): cytochrome b-245 heavy chain isoform X1 [K21421; EC 1.-.-.-]
* NOX4 (100171782): NADPH oxidase 4 [K21423; EC 1.6.3.-]
